EMBL GEMs Oscillochloris trichoides DG 6: Lipopolysaccharide Biosynthesis / Recycling
Organism: Oscillochloris trichoides DG 6
4 reactions.
The model file names no subsystems; reactions are grouped by the subsystem or pathway that their identifiers have in BiGG, VMH, KEGG or MetaCyc, so a group may be only a fragment of its pathway.

- Undecaprenyl phosphate + UDPgalactose → UMP + Undecaprenyl-diphosphate-galactose in the cytosol. Galactosyltransferase LPS O antigen biosynthesis, no gene assigned.
- DTDP-L-rhamnose + Undecaprenyl-diphosphate-galactose → DTDP + H+ + Undecaprenyl-diphosphate-galactose-rhamnose in the cytosol. Rhamnosyl transferase LPS O antigen biosynthesis, no gene assigned.
- GDP-D-mannose + Undecaprenyl-diphosphate-galactose-rhamnose → GDP + H+ + Undecaprenyl-diphosphate-galactose-rhamnose-mannose in the cytosol. Mannosyl transferase LPS O antigen biosynthesis, no gene assigned.
- Undecaprenyl-diphosphate-galactose-rhamnose-mannose + CDP-abequose → CDP + H+ + Undecaprenyl diphosphate galactose-rhamnose-mannose-abequose in the cytosol. Abequosyl transferase LPS O antigen biosynthesis, no gene assigned.